A KEGG organism pathway
Organism: Providencia xihuensis (Prokaryotes > Bacteria > Enterobacteria > Providencia)
Genes are placed on KEGG's reference pathway by orthology. The organism may not use every step.
Only part of this genome's gene assignments is listed here.

Reaction sequence 1:
1) D-Erythrose 4-phosphate <=> 4-Phospho-D-erythronate. D-Erythrose 4-phosphate + NAD+ + H2O <=> 4-Phospho-D-erythronate + NADH + H+ (R01825, EC 1.2.1.72). Catalysed by D-erythrose 4-phosphate dehydrogenase: epd (ACE2AL_03765).
2) 4-Phospho-D-erythronate <=> 2-Oxo-3-hydroxy-4-phosphobutanoate. 4-Phospho-D-erythronate + NAD+ <=> 2-Oxo-3-hydroxy-4-phosphobutanoate + NADH + H+ (R04210, EC 1.1.1.290). Catalysed by erythronate-4-phosphate dehydrogenase: pdxB (ACE2AL_08250).
3) 2-Oxo-3-hydroxy-4-phosphobutanoate <=> O-Phospho-4-hydroxy-L-threonine. O-Phospho-4-hydroxy-L-threonine + 2-Oxoglutarate <=> 2-Oxo-3-hydroxy-4-phosphobutanoate + L-Glutamate (R05085, EC 2.6.1.52). Catalysed by phosphoserine aminotransferase: serC (ACE2AL_14150).
4) O-Phospho-4-hydroxy-L-threonine => 2-Amino-3-oxo-4-phosphonooxybutyrate. O-Phospho-4-hydroxy-L-threonine + NAD+ <=> 2-Amino-3-oxo-4-phosphonooxybutyrate + NADH + H+ (R05681, EC 1.1.1.262). Catalysed by 4-hydroxythreonine-4-phosphate dehydrogenase: pdxA (ACE2AL_15960).
5) 2-Amino-3-oxo-4-phosphonooxybutyrate => 3-Amino-2-oxopropyl phosphate. 2-Amino-3-oxo-4-phosphonooxybutyrate <=> 3-Amino-2-oxopropyl phosphate + CO2 (R07406, EC 1.1.1.262). Catalysed by 4-hydroxythreonine-4-phosphate dehydrogenase: pdxA.
6) 3-Amino-2-oxopropyl phosphate => Pyridoxine phosphate. 3-Amino-2-oxopropyl phosphate + 1-Deoxy-D-xylulose 5-phosphate <=> Pyridoxine phosphate + Orthophosphate + 2 H2O (R05838, EC 2.6.99.2). Catalysed by pyridoxine 5-phosphate synthase: pdxJ (ACE2AL_07490).
7) Pyridoxine phosphate => Pyridoxal phosphate. Pyridoxine phosphate + Oxygen <=> Hydrogen peroxide + Pyridoxal phosphate (R00278, EC 1.4.3.5). Catalysed by pyridoxamine 5'-phosphate oxidase: pdxH (ACE2AL_11985).

Further reactions:
  O-Phospho-4-hydroxy-L-threonine => 4-Hydroxy-L-threonine. O-Phospho-4-hydroxy-L-threonine + H2O <=> 4-Hydroxy-L-threonine + Orthophosphate (R05086, EC 4.2.3.1). Catalysed by threonine synthase: thrC (ACE2AL_03110).
  Pyridoxal => Pyridoxal phosphate. ATP + Pyridoxal <=> ADP + Pyridoxal phosphate (R00174, EC 2.7.1.35). Catalysed by pyridoxine kinase: pdxK (ACE2AL_11245), pdxY (ACE2AL_11975).
  Pyridoxine <=> Pyridoxal. Pyridoxine + Oxygen <=> Pyridoxal + Hydrogen peroxide (R01711, EC 1.4.3.5). Catalysed by pyridoxamine 5'-phosphate oxidase: pdxH.
  Pyridoxine => Pyridoxine phosphate. ATP + Pyridoxine <=> ADP + Pyridoxine phosphate (R01909, EC 2.7.1.35). Catalysed by pyridoxine kinase: pdxK, pdxY.
  Pyridoxamine phosphate => Pyridoxal phosphate. Pyridoxamine phosphate + H2O + Oxygen <=> Pyridoxal phosphate + Ammonia + Hydrogen peroxide (R00277, EC 1.4.3.5). Catalysed by pyridoxamine 5'-phosphate oxidase: pdxH.
  Pyridoxamine <=> Pyridoxal. Pyridoxamine + H2O + Oxygen <=> Pyridoxal + Ammonia + Hydrogen peroxide (R01710, EC 1.4.3.5). Catalysed by pyridoxamine 5'-phosphate oxidase: pdxH.
  Pyridoxamine => Pyridoxamine phosphate. ATP + Pyridoxamine <=> ADP + Pyridoxamine phosphate (R02493, EC 2.7.1.35). Catalysed by pyridoxine kinase: pdxK, pdxY.

This pathway is Vitamin B6 metabolism - Providencia xihuensis.
KEGG pathway pxh00750
Class: Metabolism > Metabolism of cofactors and vitamins

Modules complete in this genome:
  Pyridoxal phosphate biosynthesis, erythrose-4P => pyridoxal-P (M00124)
